Protoporphyrin-IX biosynthesis in Methylophilales bacterium HTCC2181

Class: Porphyrin-containing compound metabolism. Proteins placed by automatic annotation (unreviewed entries).

Sub-pathway: 5-aminolevulinate from L-glutamyl-tRNA(Glu)
Step 1 of 2: glutamyl-tRNA reductase (EC 1.2.1.70). Genes: hemA (MB2181_01520, A0P5A1)
  (S)-4-amino-5-oxopentanoate + tRNA(Glu) + NADP(+) = L-glutamyl-tRNA(Glu) + NADPH + H(+) [RHEA:12344]
Step 2 of 2: glutamate-1-semialdehyde 2,1-aminomutase (EC 5.4.3.8). Genes: hemL (MB2181_01165, A0P530)
  (S)-4-amino-5-oxopentanoate = 5-aminolevulinate [RHEA:14265]

Sub-pathway: coproporphyrinogen-III from 5-aminolevulinate
Step 1 of 4: porphobilinogen synthase (EC 4.2.1.24). Genes: MB2181_01555 (A0P5A8)
  2 5-aminolevulinate = porphobilinogen + 2 H2O + H(+) [RHEA:24064]
Step 2 of 4: hydroxymethylbilane synthase (EC 2.5.1.61). Genes: hemC (MB2181_00760, A0P4U9)
  4 porphobilinogen + H2O = hydroxymethylbilane + 4 NH4(+) [RHEA:13185]
Step 4 of 4: uroporphyrinogen decarboxylase (EC 4.1.1.37). Genes: hemE (MB2181_01185, A0P534)
  uroporphyrinogen III + 4 H(+) = coproporphyrinogen III + 4 CO2 [RHEA:19865]

Sub-pathway: protoporphyrinogen-IX from coproporphyrinogen-III (O2 route)
Step 1 of 1: coproporphyrinogen oxidase (EC 1.3.3.3). Genes: hemF (MB2181_06460, A0P839)
  coproporphyrinogen III + O2 + 2 H(+) = protoporphyrinogen IX + 2 CO2 + 2 H2O [RHEA:18257]

Sub-pathway: protoporphyrin-IX from protoporphyrinogen-IX
Step 1 of 1. Genes: MB2181_06240 (A0P7Z5)
  protoporphyrinogen IX + 3 A = protoporphyrin IX + 3 AH2 [RHEA:62000]
